Starch and sucrose metabolism - Plecotus auritus (brown big-eared bat)
KEGG pathway pots00500
Organism: Plecotus auritus (brown big-eared bat)
Projected from a reference pathway through KEGG orthologs, so not all of it need apply to this organism.
Only part of this genome's gene assignments is listed here.
Class: Metabolism > Carbohydrate metabolism

## Glycogen degradation, glycogen => glucose-6P (module M00855, partly present)
Step 1: Starch => D-Glucose 1-phosphate. Starch + Orthophosphate <=> Amylose + D-Glucose 1-phosphate (R02111, EC 2.4.1.1). Catalysed by glycogen debranching enzyme: AGL (308237371).
Step 2: D-Glucose 1-phosphate <=> D-Glucose 6-phosphate (R08639, EC 5.4.2.2). Catalysed by phosphoglucomutase: PGM1 (308242480).

## Further reactions
D-Glucose => D-Glucose 6-phosphate. ATP + D-Glucose <=> ADP + D-Glucose 6-phosphate (R00299, EC 2.7.1.1). Catalysed by hexokinase: HK3 (308249861), HK2 (308256412), HK1 (308257881), HKDC1 (308257882).
D-Glucose 6-phosphate => D-Glucose. D-Glucose 6-phosphate + H2O <=> D-Glucose + Orthophosphate (R00303, EC 3.1.3.9). Catalysed by glucose-6-phosphatase: G6PC2 (308248605), G6PC1 (308253159), G6PC3 (308253335).
D-Glucose 1-phosphate => alpha-D-Glucose 1,6-bisphosphate. 3-Phospho-D-glyceroyl phosphate + D-Glucose 1-phosphate <=> 3-Phospho-D-glycerate + alpha-D-Glucose 1,6-bisphosphate (R01660, EC 2.7.1.106). Catalysed by glucose-1,6-bisphosphate synthase: PGM2L1 (308257478).
Maltose => D-Glucose. Maltose + H2O <=> 2 D-Glucose (R00028, EC 3.2.1.20). Catalysed by lysosomal alpha-glucosidase: GAA (308253445); neutral alpha-glucosidase C: GANC (308236124).
Dextrin => D-Glucose. Dextrin + H2O <=> D-Glucose + Dextrin (R01791, EC 3.2.1.10). Catalysed by sucrase-isomaltase: SI (308240808).
UDP-glucose => D-Glucose 1-phosphate. UDP-glucose + H2O <=> UMP + D-Glucose 1-phosphate (R00287, EC 3.6.1.9). Catalysed by ectonucleotide pyrophosphatase/phosphodiesterase family member 1/3: ENPP1 (308246180), ENPP3 (308247672).
Sucrose => D-Glucose + D-Fructose. Sucrose + H2O <=> D-Fructose + D-Glucose (R00801, EC 3.2.1.10, 3.2.1.20, 3.2.1.48). Catalysed by sucrase-isomaltase: SI; lysosomal alpha-glucosidase: GAA; neutral alpha-glucosidase C: GANC.
D-Fructose => D-Fructose 6-phosphate. ATP + D-Fructose <=> ADP + D-Fructose 6-phosphate (R00760, EC 2.7.1.1). Catalysed by hexokinase: HK3, HK2, HK1, HKDC1.
Isomaltose => D-Glucose. Isomaltose + H2O <=> alpha-D-Glucose + D-Glucose (R01718, EC 3.2.1.10). Catalysed by sucrase-isomaltase: SI.
